Organism: Populus trichocarpa
Source: PoplarCyc Gramene table (computationally predicted pathway/genome database)

Reaction steps:
1. L-lysine + 2-oxoglutarate + NADPH + H+ => H2O + NADP+ + L-saccharopine (EC 1.5.1.8)
   enzyme: saccharopine dehydrogenase (NADP+, L-lysine-forming), encoded by GDPS-46641, GDPS-52034, GDPS-52035, GDPS-52037, GDPS-52036, GDPS-52038
2. L-saccharopine + H2O + NAD+ => L-glutamate + (S)-2-amino-6-oxohexanoate + NADH + H+ (EC 1.5.1.9)
   enzyme: saccharopine dehydrogenase (NAD+, L-glutamate-forming), encoded by GDPS-46641, GDPS-52034, GDPS-52035, GDPS-52037, GDPS-48574, GDPS-52036, GDPS-52038
3. H2O + (S)-2-amino-6-oxohexanoate + NAD+ => 2 H+ + L-2-aminoadipate + NADH (EC 1.2.1.31)
   enzyme: L-aminoadipate-semialdehyde dehydrogenase, encoded by GDPS-49199
4. L-2-aminoadipate + 2-oxoglutarate => L-glutamate + 2-oxoadipate (EC 2.6.1.39)
   no enzyme is linked to this step in the database
5. 2-oxoadipate + NAD+ + coenzyme A => CO2 + NADH + glutaryl-CoA (EC 1.2.1)
   no enzyme is linked to this step in the database
6. glutaryl-CoA + an oxidized electron-transfer flavoprotein + H+ <=> (E)-glutaconyl-CoA + a reduced electron-transfer flavoprotein
   no enzyme is linked to this step in the database
7. (E)-glutaconyl-CoA + H+ => CO2 + crotonyl-CoA (EC 4.1.1.70)
   no enzyme is linked to this step in the database
8. crotonyl-CoA + H2O <=> (3R)-3-hydroxybutanoyl-CoA (EC 4.2.1.55)
   no enzyme is linked to this step in the database
9. (3R)-3-hydroxybutanoyl-CoA + NAD+ => acetoacetyl-CoA + NADH + H+ (EC 1.1.1.36)
   no enzyme is linked to this step in the database
10. acetoacetyl-CoA + coenzyme A <=> 2 acetyl-CoA (EC 2.3.1.16, 2.3.1.9)
   enzyme: acetyl-CoA C-acetyltransferase, encoded by GDPS-52987, GDPS-46796

Genes (10): GDPS-46641, GDPS-52034, GDPS-52035, GDPS-52037, GDPS-52036, GDPS-52038, GDPS-48574, GDPS-49199, GDPS-52987, GDPS-46796

The pathway described above is: lysine degradation II

Identifier: LYSINE-DEG2-PWY
Synonyms: lysine degradation I
Pathway class: L-lysine Degradation
Evidence in the reference record: experimental
References: PMID 14576281

Summary (from the reference record of this pathway):
In plants, the essential amino acid lysine is catabolized via the alpha-amino adipate pathway. The lysine catabolism pathway is an important route for balancing lysine levels, mostly because high level lysine is toxic to plants. In Arabidopsis, a bifunctional gene encodes the first two enzymes of the pathway, lysine-ketoglutarate reductase (LKR) and saccharopine dehydrogenase (SDH). The LKR/SDH activity was up-regulated by the plant hormone ABA and by sugar starvation which suggested a role of lysine catabolism in the regulation of carbon/nitrogen partitioning [PMID 14576281].
